superpathway of plastoquinol biosynthesis

Organism: Solanum tuberosum
Source: PotatoCyc table of 20230103 (computationally predicted pathway/genome database)

Identifier: PWY-5864
Synonyms: superpathway of plastoquinone biosynthesis
Pathway class: Plastoquinol Biosynthesis
Sub-pathways: 3-(4-hydroxyphenyl)pyruvate biosynthesis; nonaprenyl diphosphate biosynthesis I; plastoquinol-9 biosynthesis I
Linked pathways: L-tyrosine -> L-tyrosine Biosynthesis; geranyl diphosphate -> geranyl diphosphate biosynthesis; (2E,6E)-farnesyl diphosphate -> trans, trans-farnesyl diphosphate biosynthesis; chorismate -> chorismate biosynthesis I
Evidence in the reference record: computational

Summary (from the reference record of this pathway):
Plastoquinone, like ubiquinone, is a benzoquinone electron carrier. Plastoquinone is a member of the photosynthetic electron transport chain and is also a cofactor involved in the desaturation of phytoene in the synthesis of carotenoid, a photosynthetic pigment. It is found in higher plants, cyanobacteria and red, brown and green algae. Plastoquinone was isolated originally in in 1946 from alfalfa, but wasn't identified at the time. It was rediscovered in 1959 and its structure described in the same year (see [PMID 7022156]). The committed step in plastoquinone biosynthesis is condensation of homogentisate (providing the aromatic head) and solanesyl pyrophosphate (providing the hydrophobic prenyl tail). An analogous reaction is found in the pathway for vitamin E biosynthesis. There is some indication that the pathway for plastoquinone biosynthesis in cyanobacteria may be different than that of plants. Inactivation of the cyanobacterial 4-hydroxyphenylpyruvate dioxygenase, which catalyzes the conversion of p-hydroxyphenylpyruvate to homogentisate, while abolishing tocopherol biosynthesis, had no effect on the synthesis of plastoquinone [PMID 12123828]. This finding suggests that plastoquinone may be synthesized in cyanobacteria by a different pathway. However, such an alternative pathway has not been described.

Reactions in order:
[3-(4-hydroxyphenyl)pyruvate biosynthesis]
1. L-tyrosine + 2-oxoglutarate <=> 3-(4-hydroxyphenyl)pyruvate + L-glutamate (EC 2.6.1.1, 2.6.1.57, 2.6.1.5, 2.6.1.27; TYROSINE-AMINOTRANSFERASE-RXN)
   enzyme: tyrosine aminotransferase, encoded by Soltu.DM.01G012210, Soltu.DM.01G012220, Soltu.DM.03G016130, Soltu.DM.03G035070, Soltu.DM.03G035080, Soltu.DM.05G009560, Soltu.DM.05G009570, Soltu.DM.05G015320, Soltu.DM.05G015330, Soltu.DM.05G015340, Soltu.DM.05G016050, Soltu.DM.07G020130, Soltu.DM.10G002500, Soltu.DM.10G010550, Soltu.DM.10G010580
[nonaprenyl diphosphate biosynthesis I]
2. geranyl diphosphate + 7 3-methylbut-3-en-1-yl diphosphate => all-trans-nonaprenyl diphosphate + 7 diphosphate (EC 2.5.1.84; TRANS-OCTAPRENYLTRANSTRANSFERASE-RXN)
   enzyme: solanesyl diphosphate synthase, encoded by Soltu.DM.07G023140
[plastoquinol-9 biosynthesis I]
3. 3-(4-hydroxyphenyl)pyruvate + dioxygen => CO2 + homogentisate (EC 1.13.11.27; 4-HYDROXYPHENYLPYRUVATE-DIOXYGENASE-RXN)
   enzyme: 4-hydroxyphenylpyruvate dioxygenase, encoded by Soltu.DM.05G016460, Soltu.DM.07G014790
4. all-trans-nonaprenyl diphosphate + homogentisate + H+ => 2-methyl-6-all-trans-nonaprenyl-1,4-benzoquinol + CO2 + diphosphate (EC 2.5.1.117; RXN-2761)
   enzyme: homogentisate solanyltransferase, encoded by Soltu.DM.03G010410, Soltu.DM.04G006140, Soltu.DM.04G018350
5. S-adenosyl-L-methionine + 2-methyl-6-all-trans-nonaprenyl-1,4-benzoquinol => plastoquinol-9 + S-adenosyl-L-homocysteine + H+ (EC 2.1.1.295; RXN-2762)
   enzyme: 2-methyl-6-solanyl-1,4-benzoquinone methyltransferase, encoded by Soltu.DM.03G000310, Soltu.DM.03G000320, Soltu.DM.09G020430

Genes (24): Soltu.DM.01G012210, Soltu.DM.01G012220, Soltu.DM.03G016130, Soltu.DM.03G035070, Soltu.DM.03G035080, Soltu.DM.05G009560, Soltu.DM.05G009570, Soltu.DM.05G015320, Soltu.DM.05G015330, Soltu.DM.05G015340, Soltu.DM.05G016050, Soltu.DM.07G020130, Soltu.DM.10G002500, Soltu.DM.10G010550, Soltu.DM.10G010580, Soltu.DM.07G023140, Soltu.DM.05G016460, Soltu.DM.07G014790, Soltu.DM.03G010410, Soltu.DM.04G006140, Soltu.DM.04G018350, Soltu.DM.03G000310, Soltu.DM.03G000320, Soltu.DM.09G020430
